Organism: Drosophila persimilis. Proteins placed by automatic annotation (unreviewed entries).

Member: alpha-1,3-mannosyl-glycoprotein 2-beta-N-acetylglucosaminyltransferase (EC 2.4.1.101). Genes: Dper\GL10391 (Dper_GL10391, B4GCX0)
  N(4)-(alpha-D-Man-(1->3)-[alpha-D-Man-(1->3)-[alpha-D-Man-(1->6)]-alpha-D-Man-(1->6)]-beta-D-Man-(1->4)-beta-D-GlcNAc-(1->4)-beta-D-GlcNAc)-L-asparaginyl-[protein] (N-glucan mannose isomer 5A1,2) + UDP-N-acetyl-alpha-D-glucosamine = N(4)-{beta-D-GlcNAc-(1->2)-alpha-D-Man-(1->3)-[alpha-D-Man-(1->3)-[alpha-D-Man-(1->6)]-alpha-D-Man-(1->6)]-beta-D-Man-(1->4)-beta-D-GlcNAc-(1->4)-beta-D-GlcNAc}-L-asparaginyl-[protein] + UDP + H(+) [RHEA:11456]
Member: alpha-1,6-mannosyl-glycoprotein 2-beta-N-acetylglucosaminyltransferase (EC 2.4.1.143). Genes: Dper\GL13486 (Dper_GL13486, B4GNH3), Dper\GL20769 (Dper_GL20769, B4H3Y5)
  an N(4)-{beta-D-GlcNAc-(1->2)-alpha-D-Man-(1->3)-[alpha-D-Man-(1->6)]-beta-D-Man-(1->4)-beta-D-GlcNAc-(1->4)-beta-D-GlcNAc}-L-asparaginyl-[protein] + UDP-N-acetyl-alpha-D-glucosamine = N(4)-{beta-D-GlcNAc-(1->2)-alpha-D-Man-(1->3)-[beta-D-GlcNAc-(1->2)-alpha-D-Man-(1->6)]-beta-D-Man-(1->4)-beta-D-GlcNAc-(1->4)-beta-D-GlcNAc}-L-asparaginyl-[protein] + UDP + H(+) [RHEA:12941]
Member: UDP-N-acetylglucosamine--dolichyl-phosphate N-acetylglucosaminephosphotransferase (EC 2.7.8.15). Genes: Dper\GL24744 (Dper_GL24744, B4H8U1)
  a di-trans,poly-cis-dolichyl phosphate + UDP-N-acetyl-alpha-D-glucosamine = an N-acetyl-alpha-D-glucosaminyl-diphospho-di-trans,poly-cis-dolichol + UMP [RHEA:13289]
Member: xylosylprotein 4-beta-galactosyltransferase (EC 2.4.1.133). Genes: Dper\GL24409 (Dper_GL24409, B4G5Q0)
  3-O-(beta-D-xylosyl)-L-seryl-[protein] + UDP-alpha-D-galactose = 3-O-(beta-D-galactosyl-(1->4)-beta-D-xylosyl)-L-seryl-[protein] + UDP + H(+) [RHEA:15297]
Member: dolichyl-phosphate-mannose--protein mannosyltransferase (EC 2.4.1.109). Genes: Dper\GL16428 (Dper_GL16428, B4GQP8), Dper\GL22815 (Dper_GL22815, B4GZH3), Dper\GL26758 (Dper_GL26758, B4H2N6)
  a di-trans,poly-cis-dolichyl beta-D-mannosyl phosphate + L-seryl-[protein] = 3-O-(alpha-D-mannosyl)-L-seryl-[protein] + a di-trans,poly-cis-dolichyl phosphate + H(+) [RHEA:17377]
  a di-trans,poly-cis-dolichyl beta-D-mannosyl phosphate + L-threonyl-[protein] = 3-O-(alpha-D-mannosyl)-L-threonyl-[protein] + a di-trans,poly-cis-dolichyl phosphate + H(+) [RHEA:53396]
Member: dolichyl-phosphate beta-D-mannosyltransferase (EC 2.4.1.83). Genes: Dper\GL25681 (Dper_GL25681, B4GKH5)
  a di-trans,poly-cis-dolichyl phosphate + GDP-alpha-D-mannose = a di-trans,poly-cis-dolichyl beta-D-mannosyl phosphate + GDP [RHEA:21184]
Member: dolichyl-diphosphooligosaccharide--protein glycotransferase (EC 2.4.99.18). Genes: Dper\GL21896 (Dper_GL21896, B4GE31), Dper\GL16584 (Dper_GL16584, B4GWN9)
  a di-trans,poly-cis-dolichyl diphosphooligosaccharide + L-asparaginyl-[protein] = N(4)-(oligosaccharide-(1->4)-N-acetyl-beta-D-glucosaminyl-(1->4)-N-acetyl-beta-D-glucosaminyl)-L-asparaginyl-[protein] + a di-trans,poly-cis-dolichyl diphosphate + H(+) [RHEA:22980]
Member: galactosylgalactosylxylosylprotein 3-beta-glucuronosyltransferase (EC 2.4.1.135). Genes: Dper\GL18922 (Dper_GL18922, B4G7Z3), Dper\GL14437 (Dper_GL14437, B4GTW7), Dper\GL22838 (Dper_GL22838, B4GZM7)
  3-O-(beta-D-galactosyl-(1->3)-beta-D-galactosyl-(1->4)-beta-D-xylosyl)-L-seryl-[protein] + UDP-alpha-D-glucuronate = 3-O-(beta-D-GlcA-(1->3)-beta-D-Gal-(1->3)-beta-D-Gal-(1->4)-beta-D-Xyl)-L-seryl-[protein] + UDP + H(+) [RHEA:24168]
Member: GDP-Man:Man3GlcNAc2-PP-dolichol alpha-1,2-mannosyltransferase (EC 2.4.1.131). Genes: Dper\GL14148 (Dper_GL14148, B4HD25)
  an alpha-D-Man-(1->3)-[alpha-D-Man-(1->6)]-beta-D-Man-(1->4)-beta-D-GlcNAc-(1->4)-alpha-D-GlcNAc-diphospho-di-trans,poly-cis-dolichol + 2 GDP-alpha-D-mannose = an alpha-D-Man-(1->2)-alpha-D-Man-(1->2)-alpha-D-Man-(1->3)-[alpha-D-Man-(1->6)]-beta-D-Man-(1->4)-beta-D-GlcNAc-(1->4)-alpha-D-GlcNAc-diphospho-di-trans,poly-cis-dolichol + 2 GDP + 2 H(+) [RHEA:29523]
Member: dolichyl-P-Man:Man7GlcNAc2-PP-dolichol alpha-1,6-mannosyltransferase (EC 2.4.1.260). Genes: Dper\GL24301 (Dper_GL24301, B4G559)
  an alpha-D-Man-(1->2)-alpha-D-Man-(1->2)-alpha-D-Man-(1->3)-[alpha-D-Man-(1->2)-alpha-D-Man-(1->3)-alpha-D-Man-(1->6)]-beta-D-Man-(1->4)-beta-D-GlcNAc-(1->4)-alpha-D-GlcNAc-diphospho-di-trans,poly-cis-dolichol + a di-trans,poly-cis-dolichyl beta-D-mannosyl phosphate = an alpha-D-Man-(1->2)-alpha-D-Man-(1->2)-alpha-D-Man-(1->3)-[alpha-D-Man-(1->2)-alpha-D-Man-(1->3)-[alpha-D-Man-(1->6)]-alpha-D-Man-(1->6)]-beta-D-Man-(1->4)-beta-D-GlcNAc-(1->4)-alpha-D-GlcNAc-diphospho-di-trans,poly-cis-dolichol + a di-trans,poly-cis-dolichyl phosphate + H(+) [RHEA:29535]
Member. Genes: Dper\GL11668 (Dper_GL11668, B4GCS1)
  3-O-[beta-D-Xyl-(1->4)-Rib-ol-P-Rib-ol-P-3-beta-D-GalNAc-(1->3)-beta-D-GlcNAc-(1->4)-(O-6-P-alpha-D-Man)]-Thr-[protein] + UDP-alpha-D-glucuronate = 3-O-[beta-D-GlcA-(1->3)-beta-D-Xyl-(1->4)-Rib-ol-P-Rib-ol-P-3-beta-D-GalNAc-(1->3)-beta-D-GlcNAc-(1->4)-(O-6-P-alpha-D-Man)]-Thr-[protein] + UDP + H(+) [RHEA:46860]
Member: polypeptide N-acetylgalactosaminyltransferase (EC 2.4.1.41). Genes: Dper\GL18803 (Dper_GL18803, B4G8M8), Dper\GL19517 (Dper_GL19517, B4G9P3), Dper\GL11821 (Dper_GL11821, B4H754)
  L-threonyl-[protein] + UDP-N-acetyl-alpha-D-galactosamine = a 3-O-[N-acetyl-alpha-D-galactosaminyl]-L-threonyl-[protein] + UDP + H(+) [RHEA:52424]
  L-seryl-[protein] + UDP-N-acetyl-alpha-D-galactosamine = a 3-O-[N-acetyl-alpha-D-galactosaminyl]-L-seryl-[protein] + UDP + H(+) [RHEA:23956]
Member: ditrans,polycis-polyprenyl diphosphate synthase [(2E,6E)-farnesyl diphosphate specific] (EC 2.5.1.87). Genes: Dper\GL15601 (Dper_GL15601, B4GPZ0)
  n isopentenyl diphosphate + (2E,6E)-farnesyl diphosphate = a di-trans,poly-cis-polyprenyl diphosphate + n diphosphate [RHEA:53008]
Member: dolichyl-phosphate-mannose--protein mannosyltransferase (EC 2.4.1.109). Genes: Dper\GL13726 (Dper_GL13726, B4GNU1), Dper\GL26575 (Dper_GL26575, B4GSN7)
  a di-trans,poly-cis-dolichyl beta-D-mannosyl phosphate + L-threonyl-[protein] = 3-O-(alpha-D-mannosyl)-L-threonyl-[protein] + a di-trans,poly-cis-dolichyl phosphate + H(+) [RHEA:53396]
  a di-trans,poly-cis-dolichyl beta-D-mannosyl phosphate + L-seryl-[protein] = 3-O-(alpha-D-mannosyl)-L-seryl-[protein] + a di-trans,poly-cis-dolichyl phosphate + H(+) [RHEA:17377]
Member: peptide-O-fucosyltransferase (EC 2.4.1.221). Genes: Dper\GL11249 (Dper_GL11249, B4GDM4)
  L-seryl-[protein] + GDP-beta-L-fucose = 3-O-(alpha-L-fucosyl)-L-seryl-[protein] + GDP + H(+) [RHEA:63644]
  L-threonyl-[protein] + GDP-beta-L-fucose = 3-O-(alpha-L-fucosyl)-L-threonyl-[protein] + GDP + H(+) [RHEA:70491]
Member: polyprenal reductase (EC 1.3.1.94). Genes: Dper\GL18734 (Dper_GL18734, B4G904)
  a di-trans,poly-cis-dolichal + NADP(+) = a di-trans,poly-cis-polyprenal + NADPH + H(+) [RHEA:80727]
Other members. Genes: Dper\GL23063 (Dper_GL23063, B4G3T4), Dper\GL23283 (Dper_GL23283, B4G4W7), Dper\GL19144 (Dper_GL19144, B4G782), Dper\GL19179 (Dper_GL19179, B4G7K8), Dper\GL18655 (Dper_GL18655, B4G9G2), Dper\GL18654 (Dper_GL18654, B4G9G3), Dper\GL18621 (Dper_GL18621, B4G9M5), Dper\GL10955 (Dper_GL10955, B4GCL2), Dper\GL17276 (Dper_GL17276, B4GG23), Dper\GL25549 (Dper_GL25549, B4GJ75), Dper\GL25808 (Dper_GL25808, B4GJT4), Dper\GL25636 (Dper_GL25636, B4GKS4), Dper\GL25635 (Dper_GL25635, B4GKS5), Dper\GL11986 (Dper_GL11986, B4GLR1), Dper\GL13692 (Dper_GL13692, B4GP14), Dper\GL26713 (Dper_GL26713, B4GSC3), Dper\GL24771 (Dper_GL24771, B4GUE1), Dper\GL14674 (Dper_GL14674, B4GVK8), Dper\GL16534 (Dper_GL16534, B4GWD7), Dper\GL21271 (Dper_GL21271, B4GX78), Dper\GL22507 (Dper_GL22507, B4H1C7), Dper\GL22638 (Dper_GL22638, B4H1N6), Dper\GL26830 (Dper_GL26830, B4H2F2), Dper\GL26756 (Dper_GL26756, B4H2N8), Dper\GL10126 (Dper_GL10126, B4H521), Dper\GL16137 (Dper_GL16137, B4H5G0), Dper\GL27027 (Dper_GL27027, B4H7I0), Dper\GL20074 (Dper_GL20074, B4H8E6), Dper\GL16899 (Dper_GL16899, B4HBN0), Dper\GL15447 (Dper_GL15447, B4HBX7), Dper\GL13214 (Dper_GL13214, B4HCC1), fucTB (Q333R6), fucTA (Q333S3)

Pathway: protein glycosylation (protein modification) in Drosophila persimilis.
